# Trehalose Degradation I (Low Osmolarity) (PW352276)

Organism: Megasphaera elsdenii DSM 20460
Category: Metabolic
Propagated by homology from PW002097

## Description
In E.coli, trehalose can be only synthesized with high osmolarity, and if the osmolarity is low, then the source of trehalose can be only obtained from external via transportation with trehalose PTS permease. However, sugar can be degraded with both low or high osmolarity in E.coli. Glucokinase can phosphorylate free gluocose into glucose-6-phosphate and both glucose-6-phosphate moieties enter glycolysis.

## Reactions among these elements
1. β-D-Glucose 6-phosphate => Glucose 6-phosphate

## Proteins
Phosphocarrier protein HPr

## Genes in the diagram
MELS_0516

## Compounds and other labels in the diagram
Adenosine diphosphate; Adenosine triphosphate; Glucose 6-phosphate; Hydrogen Ion; Phosphate; Phosphotransferase system ; Water; α,α-trehalose; α,α-Trehalose 6-phosphate; β-D-Glucopyranuronic acid; β-D-Glucose 6-phosphate